933942 targets
Arabidopsis lyrata, PlantRegMap

Method: promoter scan with the factor's binding motif, no further support

Genes with the motif in their promoter (392):
475241 472316 480104 353659 326708 496451 922407 491179 314419 314773 479291 929580 349596 941983 331222 905324 493402 494136 932460 929953 494934 496120 495605 471284 475954
922779 936631 941057 321137 927119 921650 937284 949330 930679 908167 937749 921528 925518 900177 950400 359284 489136 478421 323016 320079 913205 485493 906176 493362 925444
952294 330675 495016 896600 892784 925613 486421 923470 483895 936648 918501 482717 943905 494510 314877 932763 890299 483774 317222 897020 940355 484955 321057 904517 897926
906024 935749 892681 478110 478201 929632 920676 930379 489454 315392 359723 918590 888834 323168 935265 482101 487688 898687 482719 481872 476144 487074 478240 951618 938817
478767 484610 951826 494174 935266 472619 898856 925811 327037 931432 474659 345509 922190 338097 336448 903674 345506 346926 921104 489669 888385 493620 906443 320274 346986
484637 934549 481718 482254 483371 940340 920353 946411 337335 486518 476857 477023 478454 935298 915620 897853 474468 356210 923021 358717 483770 343046 479709 925158 472236
483824 927133 944707 471394 924475 925630 906915 933836 484210 482345 896508 920243 314163 489025 337905 890843 485647 487384 932692 489778 920141 897380 488480 941774 340367
474342 351806 475959 329412 933966 484379 477820 919202 922187 939678 931636 487657 328231 479983 937757 473002 932572 923668 477628 925527 931233 328199 337325 495453 941820
935688 934916 478766 919507 315985 320078 476762 946185 914276 493863 937617 484511 891512 357124 890208 320852 920040 899949 472315 895302 495900 496525 887640 359014 946011
491871 907781 947629 926320 900320 333316 921075 486227 486846 331566 950280 908681 895852 903545 484858 916596 471432 322734 359365 314546 482103 952013 474891 890810 475704
911328 491088 925524 357483 950730 496835 925562 495822 483796 923687 907912 949143 893810 942469 478600 944394 484492 478581 925515 921649 894754 493497 948034 337635 933018
934070 475254 938787 492374 928393 939568 943379 914352 919890 338601 331477 489650 936983 317081 357152 948276 891581 478844 923309 478354 946012 336575 484952 341806 891225
336919 475712 931523 924788 900004 476801 480991 903118 920427 497423 490246 942470 482716 900521 340237 482868 913562 889354 479911 495015 922116 899199 471625 493918 947763
347642 484323 480659 482032 492612 931328 471281 930155 490453 472522 487645 330340 905572 493833 906152 474804 356872 487687 914248 478821 493386 931215 927728 349613 932055
313937 921868 924931 924573 894322 946418 487463 949189 949415 933374 947683 921360 916391 898691 479029 478805 932701 916790 331398 477481 312617 483524 947503 911072 485956
480917 890655 928923 947666 355242 488073 931350 918650 936070 330612 907595 481423 483165 914937 942336 493849 901090
